EMBL GEMs Pelagicola litorisediminis CECT 8287: Methionine Metabolism
Organism: Pelagicola litorisediminis CECT 8287
20 reactions and 17 genes.
The model file names no subsystems; reactions are grouped by the subsystem or pathway that their identifiers have in BiGG, VMH, KEGG or MetaCyc, so a group may be only a fragment of its pathway.

1. Homoserine O trans acetylase, EC 2.3.1.31
   Acetyl-CoA + L-Homoserine ⇌ CoA + O Acetyl L homoserine  (cytosol)
   Genes: WP_085890684.1 or WP_085891915.1

2. O acetylhomoserine  thiol  lyase, EC 2.5.1.49
   Hydrogen sulfide + O Acetyl L homoserine → Acetate + H+ + L-Homocysteine  (cytosol)
   Genes: WP_085890758.1 or WP_085891915.1

3. Adenosylhomocysteinase, EC 3.3.1.1
   S-Adenosyl-L-homocysteine + H2O ⇌ Adenosine + L-Homocysteine  (cytosol)
   Genes: WP_085892447.1

4. Homocysteine S-methyltransferase, EC 2.1.1.10
   S-Adenosyl-L-methionine + L-Homocysteine → S-Adenosyl-L-homocysteine + H+ + L-Methionine  (cytosol)
   Genes: WP_085891944.1

5. Cytosine 5 methyltransferase, EC 2.1.1.37
   S-Adenosyl-L-methionine + Cytosine ⇌ S-Adenosyl-L-homocysteine + H+ + 5-Methylcytosine  (cytosol)

6. Methionine adenosyltransferase, EC 2.5.1.6
   ATP + H2O + L-Methionine → S-Adenosyl-L-methionine + Phosphate + Diphosphate  (cytosol)
   Genes: WP_085891793.1 or WP_085893403.1

7. Methionine g lyase, EC 4.4.1.11
   H2O + L-Methionine → 2-Oxobutanoate + Ammonium + Methanethiol  (cytosol)

8. Methionine oxidation (spontaneous)
   Hydrogen peroxide + L-Methionine → H2O + L-Methionine Sulfoxide  (cytosol)
   Genes: none (spontaneous)

9. L-methionine-S-oxide reductase, EC 1.8.4.14
   L-Methionine Sulfoxide + Reduced thioredoxin → H2O + L-Methionine + Oxidized thioredoxin  (cytosol)
   Genes: WP_085891022.1 or WP_085891023.1

10. Methionine oxidation 2 (spontaneous)
   Hydrogen peroxide + L-Methionine → H2O + L-methionine-R-sulfoxide  (cytosol)
   Genes: none (spontaneous)

11. L-methionine-R-sulfoxide reductase, EC 1.8.4.14
   L-methionine-R-sulfoxide + Reduced thioredoxin → H2O + L-Methionine + Oxidized thioredoxin  (cytosol)
   Genes: WP_085890900.1 or WP_085891022.1 or (WP_085890900.1 and WP_085890911.1) or (WP_085890900.1 and WP_085892434.1)

12. Methionine synthase, EC 2.1.1.13
   5-Methyltetrahydrofolate + L-Homocysteine → H+ + L-Methionine + 5,6,7,8-Tetrahydrofolate  (cytosol)
   Genes: WP_085890489.1 or WP_085893626.1

13. Metb1, EC 2.5.1.48
   L-Cysteine + O Acetyl L homoserine → Acetate + L-Cystathionine + H+  (cytosol)
   Genes: WP_085890758.1

14. Cystathionine g lyase, EC 4.4.1.1
   L-Cystathionine + H2O → 2-Oxobutanoate + L-Cysteine + Ammonium  (cytosol)
   Genes: WP_085890758.1 or WP_085890760.1

15. O-succinylhomoserine lyase (L-cysteine), EC 2.5.1.48
   L-Cysteine + O-Succinyl-L-homoserine → L-Cystathionine + H+ + Succinate  (cytosol)
   Genes: WP_085890758.1 or WP_085890760.1 or WP_085891915.1 or (WP_085890760.1 and WP_085891668.1)

16. Cystathionine b-lyase, EC 4.4.1.8
   L-Cystathionine + H2O → L-Homocysteine + Ammonium + Pyruvate  (cytosol)
   Genes: WP_085890758.1 or WP_085891915.1 or WP_085893391.1

17. Homoserine O-succinyltransferase, EC 2.3.1.46
   L-Homoserine + Succinyl-CoA → CoA + O-Succinyl-L-homoserine  (cytosol)
   Genes: WP_085890684.1

18. O succinylhomoserine lyase  H2S, EC 2.5.1.-, 2.5.1.48
   Hydrogen sulfide + O-Succinyl-L-homoserine → L-Homocysteine + Succinate  (cytosol)
   Genes: WP_085890758.1

19. O-succinylhomoserine lyase (H2S), EC 2.5.1.48
   Hydrogen sulfide + O-Succinyl-L-homoserine → H+ + L-Homocysteine + Succinate  (cytosol)
   Genes: WP_085890758.1 or WP_085890760.1 or WP_085891915.1

20. O succinylhomoserine lyase  elimination   reversible, EC 4.2.99.9
   H2O + O-Succinyl-L-homoserine → 2-Oxobutanoate + H+ + Ammonium + Succinate  (cytosol)
   Genes: WP_085890758.1 or WP_085890760.1 or (WP_085890760.1 and WP_085891668.1)